traumatin and (Z)-3-hexen-1-yl acetate biosynthesis

Organism: Brassica oleracea var. oleracea
Source: Boleracea_oleraceaCyc enzyme list, placed on PMN pathways by enzyme name (computationally predicted pathway/genome database)

Reaction steps:
1. dioxygen + α-linolenate => 13(S)-HPOTE (EC 1.13.11.12; RXN-1321)
   enzyme: linolenate 13S-lipoxygenase, encoded by Bo8g067210, Bo6g079880, Bo2g056010, Bo01163s010, Bo6g098790, Bo2g050630, Bo6g097400, Bo01660s010, Bo06492s010, Bo01332s010, Bo2g076880, Bo01555s020, Bo01907s010, Bo03839s010, Bo01555s010, Bo01180s030, Bo09205s010, Bo8g104870
2. 13(S)-HPOTE => (9Z)-12-oxo-dodec-9-enoate + (Z)-3-hexanal (EC 4.2.1.M19, 4.2.1.M17; RXN-1345)
   enzyme: 13-HPOTE lyase, encoded by Bo7g103740
3. (Z)-3-hexanal => (E)-2-hexenal (RXN-1346; spontaneous)
4. (E)-2-hexenal + NADPH + H+ => (E)-2-hexenol + NADP+ (EC 1.1.1.2; RXN-12299)
   enzyme: trans-2-hexenal reductase, encoded by Bo4g133250, Bo1g153290, Bo5g145530, Bo3g107660, Bo4g030180, Bo4g030190, Bo3g031960, Bo1g153310, Bo5g136440, Bo5g148470, Bo4g101480, Bo4g030150, Bo9g157390, Bo8g083220, Bo2g164120, Bo1g153390, Bo4g030120, Bo1g086230, Bo3g031950, Bo1g153330, Bo4g030170
5. (Z)-3-hexanal + NADH + H+ => (Z)-hex-3-en-ol + NAD+ (RXN-1347)
   no enzyme is linked to this step in the database
   follows step 2
6. acetyl-CoA + (Z)-hex-3-en-ol => (3Z)-hex-3-en-1-yl acetate + coenzyme A (EC 2.3.1.195; RXN-11852)
   enzyme: (Z)-3-hexen-1-ol acetyltransferase, encoded by Bo3g012650, Bo5g149860, Bo1g084620, Bo5g149890
7. linoleate + dioxygen => (13S)-HPODE (EC 1.13.11.12; LIPOXYGENASE-RXN)
   enzyme: linoleate 13S-lipoxygenase, encoded by Bo8g067210, Bo6g079880, Bo2g056010, Bo01163s010, Bo6g098790, Bo2g050630, Bo6g097400, Bo01660s010, Bo06492s010, Bo01332s010, Bo2g076880, Bo01555s020, Bo01907s010, Bo03839s010, Bo01555s010, Bo01180s030, Bo09205s010, Bo8g104870
8. (13S)-HPODE => (9Z)-12-oxo-dodec-9-enoate + 1-hexanal (EC 4.2.1.M19, 4.2.1.M17; HYDROHEX-RXN)
   enzyme: 13-HPODE lyase, encoded by Bo7g103740
9. (9Z)-12-oxo-dodec-9-enoate => traumatin (RXN-1349)
   no enzyme is linked to this step in the database
   follows step 2

Genes (44): Bo8g067210, Bo6g079880, Bo2g056010, Bo01163s010, Bo6g098790, Bo2g050630, Bo6g097400, Bo01660s010, Bo06492s010, Bo01332s010, Bo2g076880, Bo01555s020, Bo01907s010, Bo03839s010, Bo01555s010, Bo01180s030, Bo09205s010, Bo8g104870, Bo7g103740, Bo4g133250, Bo1g153290, Bo5g145530, Bo3g107660, Bo4g030180, Bo4g030190, Bo3g031960, Bo1g153310, Bo5g136440, Bo5g148470, Bo4g101480, Bo4g030150, Bo9g157390, Bo8g083220, Bo2g164120, Bo1g153390, Bo4g030120, Bo1g086230, Bo3g031950, Bo1g153330, Bo4g030170, Bo3g012650, Bo5g149860, Bo1g084620, Bo5g149890

Identifier: PWY-5410
Synonyms: 13-lipoxygenase and 13-hydroperoxide lyase pathway; 13-LOX and 13-HPL pathway
Pathway class: Fatty Acid Derivative Biosynthesis
Evidence in the reference record: experimental
References: PMID 1221977, 11828481, 7567995, 9701595

Summary (from the reference record of this pathway):
Lipoxygenases (LOX) are ubiquitous enzymes in eukaryotes. Depending on the positional specificities, they are further classified as 9-LOX and 13-LOX, converting poly unsaturated fatty acids to 9-hydroperoxides and 13-hydroperoxides, respectively. In plants, most reported LOXs are 13-LOXs, which is important in the biosynthesis of the plant hormone jasmonic acid (jasmonic acid biosynthesis). The hydroperoxide intermediates can be converted to aldehydes and oxoacids by hydroperoxide lyases (HPL). HPLs are divided into two groups, 9-HPL and 13-HPL, depending on their substrate preferences, either being 9-hydroperoxides, or 13-hydroperoxides. 13-HPL activity has been detected in many plants. It leads to the biosynthesis of the regulatory molecule traumatin (12-oxo-trans-10-dodecenoate). In addition, the aldehydes and alcohols produced by 13-HPL give the flavors and tastes to plants, such as the cucumber odor.
